Coenzyme F0 biosynthesis in Halomonas icarae

Class: Cofactor biosynthesis. Proteins placed by automatic annotation (unreviewed entries).

Member: 7,8-didemethyl-8-hydroxy-5-deazariboflavin synthase (EC 4.3.1.32). Genes: cofG (GRB80_10920, A0A7X4VZZ6)
  5-amino-5-(4-hydroxybenzyl)-6-(D-ribitylimino)-5,6-dihydrouracil + S-adenosyl-L-methionine = 7,8-didemethyl-8-hydroxy-5-deazariboflavin + 5'-deoxyadenosine + L-methionine + NH4(+) + H(+) [RHEA:55204]
